Protein homeostasis > autophagy > phagophore expansion > ATG8-binding cargo receptor activities > cargo receptor protein (ATI1/2)
Coffea canephora, MapMan bin assignment (PLAZA 5.0)

Identifier: 19.3.3.1.1
Parent bin: Protein homeostasis > autophagy > phagophore expansion > ATG8-binding cargo receptor activities

Genes assigned to this bin (1):
- Cc02_g38170
